# RNA biosynthesis > transcriptional regulation > AP2/ERF  transcription factor superfamily > transcription factor (ERF)

Organism: Panicum hallii
Source: MapMan bin assignment (PLAZA 5.0)

Genes assigned to this bin (67):
- Pahal.3G266400
- Pahal.1G261600
- Pahal.7G286801
- Pahal.2G422700
- Pahal.7G241500
- Pahal.5G389900
- Pahal.2G087700
- Pahal.6G307100
- Pahal.3G228300
- Pahal.7G241400
- Pahal.5G527300
- Pahal.3G478100
- Pahal.3G228400
- Pahal.8G107700
- Pahal.4G318100
- Pahal.9G602900
- Pahal.4G295000
- Pahal.7G131200
- Pahal.9G002200
- Pahal.2G289700
- Pahal.2G139100
- Pahal.1G289850
- Pahal.4G303100
- Pahal.3G179900
- Pahal.9G383200
- Pahal.1G078700
- Pahal.2G484900
- Pahal.2G065200
- Pahal.5G125800
- Pahal.7G320900
- Pahal.2G337500
- Pahal.1G067600
- Pahal.9G036400
- Pahal.6G235500
- Pahal.2G274800
- Pahal.7G241600
- Pahal.8G010500
- Pahal.2G139200
- Pahal.9G167700
- Pahal.5G221300
- Pahal.8G041700
- Pahal.2G480600
- Pahal.5G156800
- Pahal.1G432600
- Pahal.2G447100
- Pahal.5G125600
- Pahal.9G580000
- Pahal.9G235100
- Pahal.9G580100
- Pahal.6G168100
- Pahal.2G065300
- Pahal.1G332000
- Pahal.2G068400
- Pahal.9G248700
- Pahal.3G389450
- Pahal.1G247400
- Pahal.6G224100
- Pahal.1G289900
- Pahal.5G460900
- Pahal.9G580200
- Pahal.3G042400
- Pahal.2G223100
- Pahal.7G132000
- Pahal.1G332300
- Pahal.4G089400
- Pahal.1G423000
- Pahal.5G076900

Identifier: 15.5.7.1
Parent bin: RNA biosynthesis > transcriptional regulation > AP2/ERF  transcription factor superfamily
